Glucan Metabolism in Tetragenococcus halophilus NBRC 12172
Subsystem of EMBL GEMs Tetragenococcus halophilus NBRC 12172, a genome-scale metabolic model of Tetragenococcus halophilus NBRC 12172. It holds 5 reactions and 2 genes.
The model file names no subsystems; reactions are grouped by the subsystem or pathway that their identifiers have in BiGG, VMH, KEGG or MetaCyc, so a group may be only a fragment of its pathway.

1. Glucan hydrolysis by beta-1,4- and beta-1,3 glucosidase
   3 H2O + Beta-1,3/1,4-glucan (Barley, n=4, Glc beta1->3,4 Glc) -> 4 D-Glucose  (cytosol)
   Genes: WP_014123894.1

2. Glucan hydrolysis by beta-1,4- and beta-1,3 glucosidase
   5 H2O + Beta-1,3/1,4-glucan (Barley, n=6, Glc beta1->3,4 Glc) -> 6 D-Glucose  (cytosol)
   Genes: WP_014123894.1

3. Glucan hydrolysis by beta-1,4- and beta-1,3 glucosidase
   249 H2O + Beta-1,3/1,4-glucan (Barley, n=1500, Glc beta1->3,4 Glc) -> 250 Beta-1,3/1,4-glucan (Barley, n=6, Glc beta1->3,4 Glc)  (extracellular space)
   Genes: WP_014124835.1

4. Glucan hydrolysis by beta-1,4- and beta-1,3 glucosidase
   309 H2O + Beta-1,3/1,4-glucan (Barley, n=1500, Glc beta1->3,4 Glc) -> 180 Beta-1,3/1,4-glucan (Barley, n=4, Glc beta1->3,4 Glc) + 130 Beta-1,3/1,4-glucan (Barley, n=6, Glc beta1->3,4 Glc)  (extracellular space)
   Genes: WP_014124835.1

5. Glucan hydrolysis by beta-1,4- and beta-1,3 glucosidase
   374 H2O + Beta-1,3/1,4-glucan (Barley, n=1500, Glc beta1->3,4 Glc) -> 375 Beta-1,3/1,4-glucan (Barley, n=4, Glc beta1->3,4 Glc)  (extracellular space)
   Genes: WP_014124835.1